A KEGG organism pathway
Organism: Cutibacterium modestum (Prokaryotes > Bacteria > Actinomycetota > Cutibacterium)
Derived from the reference map by orthology, which does not show that the pathway is active here.

## Reaction sequence 1
1. Starch => D-Glucose 1-phosphate. Starch + Orthophosphate <=> Amylose + D-Glucose 1-phosphate (R02111, EC 2.4.1.1). Catalysed by glycogen phosphorylase: BCB70_06205; 4-alpha-glucanotransferase: BCB70_10015; glycogen debranching enzyme: BCB70_02185.
2. D-Glucose 1-phosphate <=> D-Glucose 6-phosphate (R08639, EC 5.4.2.2). Catalysed by phosphoglucomutase: BCB70_02135.

## Reaction sequence 2 (genes listed for only part of it)
1. D-Glucose 1-phosphate => UDP-glucose. UTP + D-Glucose 1-phosphate <=> Diphosphate + UDP-glucose (R00289, EC 2.7.7.9). Catalysed by UTP--glucose-1-phosphate uridylyltransferase: BCB70_04010.
2. UDP-glucose => Amylose. Reaction R00292. No gene is listed for this step.
3. From the substrate of step 1: D-Glucose 1-phosphate => ADP-glucose. ATP + D-Glucose 1-phosphate <=> Diphosphate + ADP-glucose (R00948, EC 2.7.7.27). Catalysed by glucose-1-phosphate adenylyltransferase: BCB70_11860.
4. ADP-glucose => Amylose. Reaction R02421. No gene is listed for this step.
5. Amylose <=> Starch (R02110, EC 2.4.1.18). Catalysed by 1,4-alpha-glucan branching enzyme: BCB70_02165.

## Further reactions
- D-Glucose => D-Glucose 6-phosphate. ATP + D-Glucose <=> ADP + D-Glucose 6-phosphate (R00299, EC 2.7.1.2). Catalysed by glucokinase: BCB70_00195.
- alpha,alpha-Trehalose => D-Glucose + beta-D-Glucose 1-phosphate. alpha,alpha-Trehalose + Orthophosphate <=> D-Glucose + beta-D-Glucose 1-phosphate (R02727, EC 2.4.1.64). Catalysed by alpha,alpha-trehalose phosphorylase: BCB70_02150.
- D-Glucose 6-phosphate <=> D-Fructose 6-phosphate (R00771, EC 5.3.1.9). Catalysed by glucose-6-phosphate isomerase: BCB70_07795.
- UDP-glucose + D-Glucose 6-phosphate => alpha,alpha'-Trehalose 6-phosphate. UDP-glucose + alpha-D-Glucose 6-phosphate <=> UDP + alpha,alpha'-Trehalose 6-phosphate (R02737, EC 2.4.1.15). Catalysed by trehalose 6-phosphate synthase: BCB70_01340.
- alpha,alpha'-Trehalose 6-phosphate => alpha,alpha-Trehalose. alpha,alpha'-Trehalose 6-phosphate + H2O <=> alpha,alpha-Trehalose + Orthophosphate (R02778, EC 3.1.3.12). Catalysed by trehalose 6-phosphate phosphatase: BCB70_01345.
- alpha,alpha-Trehalose => alpha,alpha'-Trehalose 6-phosphate. alpha,alpha-Trehalose + Protein N(pi)-phospho-L-histidine <=> alpha,alpha'-Trehalose 6-phosphate + Protein histidine (R02780, EC 2.7.1.201). Catalysed by sugar PTS system EIIA component: BCB70_05025, BCB70_12065.
- D-Glucose 1-phosphate + ADP-glucose => alpha-Maltose 1-phosphate. ADP-glucose + D-Glucose 1-phosphate <=> ADP + alpha-Maltose 1-phosphate (R11530, EC 2.4.1.342). Catalysed by alpha-maltose-1-phosphate synthase: BCB70_11855.
- Cellobiose => 6-Phospho-beta-D-glucosyl-(1,4)-D-glucose. Protein N(pi)-phospho-L-histidine + Cellobiose <=> Protein histidine + 6-Phospho-beta-D-glucosyl-(1,4)-D-glucose (R11172, EC 2.7.1.205). Catalysed by cellobiose PTS system EIIA component: BCB70_02335.
- 6-Phospho-beta-D-glucosyl-(1,4)-D-glucose => D-Glucose 6-phosphate + D-Glucose. 6-Phospho-beta-D-glucosyl-(1,4)-D-glucose + H2O <=> D-Glucose + D-Glucose 6-phosphate (R00839, EC 3.2.1.86). Catalysed by 6-phospho-beta-glucosidase: BCB70_06315; 6-phospho-beta-glucosidase: BCB70_02330.
- Starch <=> Dextrin + Maltose (R02112, EC 3.2.1.1, 3.2.1.133). Catalysed by cyclomaltodextrinase / maltogenic alpha-amylase / neopullulanase: BCB70_11680; maltose alpha-D-glucosyltransferase / alpha-amylase: BCB70_02175.
- Maltose => D-Glucose. Maltose + H2O <=> 2 D-Glucose (R00028, EC 3.2.1.20). Catalysed by alpha-glucosidase: BCB70_06695, BCB70_06700, BCB70_10385.
- Maltose <=> alpha,alpha-Trehalose (R01557, EC 5.4.99.16). Catalysed by maltose alpha-D-glucosyltransferase / alpha-amylase: BCB70_02175.
- Maltose => Maltose 6'-phosphate. Protein N(pi)-phospho-L-histidine + Maltose <=> Protein histidine + Maltose 6'-phosphate (R04111, EC 2.7.1.208). Catalysed by sugar PTS system EIIA component: BCB70_05025, BCB70_12065.
- Maltose => D-Glucose + Amylose. Amylose + n D-Glucose <=> n Maltose (R05196, EC 2.4.1.25). Catalysed by 4-alpha-glucanotransferase: BCB70_10015.
- Cyclomaltodextrin => Maltodextrin. Cyclomaltodextrin + H2O <=> Maltodextrin (R03122, EC 3.2.1.54). Catalysed by cyclomaltodextrinase / maltogenic alpha-amylase / neopullulanase: BCB70_11680.
- Maltodextrin => Maltose. Maltodextrin + H2O <=> Maltose (R11262, EC 3.2.1.1, 3.2.1.133). Catalysed by cyclomaltodextrinase / maltogenic alpha-amylase / neopullulanase: BCB70_11680; maltose alpha-D-glucosyltransferase / alpha-amylase: BCB70_02175.
- Sucrose => D-Glucose + D-Fructose. Sucrose + H2O <=> D-Fructose + D-Glucose (R00801, EC 3.2.1.20). Catalysed by alpha-glucosidase: BCB70_06695, BCB70_06700, BCB70_10385.
- Sucrose => Sucrose 6-phosphate. Sucrose + Protein N(pi)-phospho-L-histidine <=> Sucrose 6-phosphate + Protein histidine (R00811, EC 2.7.1.211). Catalysed by sucrose PTS system EIIBCA or EIIBC component: BCB70_02315.
- Sucrose => D-Fructose + Amylose. Sucrose + Amylose <=> D-Fructose + Amylose (R01823, EC 2.4.1.4). Catalysed by amylosucrase: BCB70_00975.

The pathway described above: Starch and sucrose metabolism - Cutibacterium modestum
KEGG pathway prl00500
Class: Metabolism > Carbohydrate metabolism

## Modules complete in this genome
- Glycogen degradation, glycogen => glucose-6P (M00855)
